Organism: Clostridium cavendishii DSM 21758. Proteins placed by automatic annotation (unreviewed entries).

Sub-pathway: N(2)-acetyl-L-ornithine from L-glutamate
Step 1 of 4: amino-acid N-acetyltransferase (EC 2.3.1.1); glutamate N-acetyltransferase (EC 2.3.1.35). Genes: argJ (SAMN02745163_00907, A0A1M6EP62)
  L-glutamate + acetyl-CoA = N-acetyl-L-glutamate + CoA + H(+) [RHEA:24292]
  N(2)-acetyl-L-ornithine + L-glutamate = N-acetyl-L-glutamate + L-ornithine [RHEA:15349]
Step 2 of 4: acetylglutamate kinase (EC 2.7.2.8). Genes: argB (SAMN02745163_00908, A0A1M6EPN4)
  N-acetyl-L-glutamate + ATP = N-acetyl-L-glutamyl 5-phosphate + ADP [RHEA:14629]
Step 3 of 4: N-acetyl-gamma-glutamyl-phosphate reductase (EC 1.2.1.38). Genes: argC (SAMN02745163_00906, A0A1M6EP35)
  N-acetyl-L-glutamate 5-semialdehyde + phosphate + NADP(+) = N-acetyl-L-glutamyl 5-phosphate + NADPH + H(+) [RHEA:21588]
Step 4 of 4: acetylornithine transaminase (EC 2.6.1.11). Genes: argD (SAMN02745163_00909, A0A1M6EPD9)
  N(2)-acetyl-L-ornithine + 2-oxoglutarate = N-acetyl-L-glutamate 5-semialdehyde + L-glutamate [RHEA:18049]

Sub-pathway: carbamoyl phosphate from bicarbonate
Step 1 of 1: carbamoyl-phosphate synthase (glutamine-hydrolyzing) (EC 6.3.5.5). Genes: carA (SAMN02745163_02764, A0A1M6MUE1), carA (SAMN02745163_03189, A0A1M6PL79)
  hydrogencarbonate + L-glutamine + 2 ATP + H2O = carbamoyl phosphate + L-glutamate + 2 ADP + phosphate + 2 H(+) [RHEA:18633]
  L-glutamine + H2O = L-glutamate + NH4(+) [RHEA:15889]
Step 1 of 1: carbamoyl-phosphate synthase (glutamine-hydrolyzing) (EC 6.3.5.5); carbamoyl-phosphate synthase (ammonia) (EC 6.3.4.16). Genes: carB (SAMN02745163_02763, A0A1M6MU17), carB (SAMN02745163_03188, A0A1M6PL77)
  hydrogencarbonate + L-glutamine + 2 ATP + H2O = carbamoyl phosphate + L-glutamate + 2 ADP + phosphate + 2 H(+) [RHEA:18633]
  hydrogencarbonate + NH4(+) + 2 ATP = carbamoyl phosphate + 2 ADP + phosphate + 2 H(+) [RHEA:18029]

Sub-pathway: L-arginine from L-ornithine and carbamoyl phosphate
Step 2 of 3: argininosuccinate synthase (EC 6.3.4.5). Genes: argG (SAMN02745163_00904, A0A1M6EPF1)
  L-citrulline + L-aspartate + ATP = 2-(N(omega)-L-arginino)succinate + AMP + diphosphate + H(+) [RHEA:10932]
Step 3 of 3: argininosuccinate lyase (EC 4.3.2.1). Genes: argH (SAMN02745163_00905, A0A1M6EP39)
  2-(N(omega)-L-arginino)succinate = fumarate + L-arginine [RHEA:24020]

Not placed at a step:
Other members. Genes: argR (SAMN02745163_02213, A0A1M6KJ42)

Pathway: L-arginine biosynthesis (amino-acid biosynthesis) in Clostridium cavendishii DSM 21758.
